Tyrosine metabolism in Shigella sonnei FDAARGOS 71
Subsystem of AGORA2 Shigella sonnei FDAARGOS 71, a genome-scale metabolic model of Shigella sonnei FDAARGOS 71, version 2.01. It holds 12 reactions and 11 genes.

- 3-Hydroxyphenylacetate + H+ + NADH + O2 -> (3,4-dihydroxyphenyl)acetate + H2O + NAD+ in the cytosol. 3-Hydroxyphenylacetate,NADH:oxygen oxidoreductase (3-hydroxylating) (EC 1.14.13.3), encoded by Shigella_sonnei_FDAARGOS_71__.RAST.CDS.2486. MetaNetX MNXR15304.
- (3,4-dihydroxyphenyl)acetate + O2 -> 5-Carboxymethyl-2-hydroxymuconate semialdehyde + H+ in the cytosol. 3,4-dihydroxyphenylacetate 2,3-dioxygenase (EC 1.13.11.15), encoded by Shigella_sonnei_FDAARGOS_71__.RAST.CDS.2495. MetaNetX MNXR56777.
- 5-Carboxymethyl-2-hydroxymuconate semialdehyde + H2O + NAD+ -> 5-Carboxymethyl-2-hydroxymuconate + 2 H+ + NADH in the cytosol. 4 carboxy 2 hydroxymuconate 6 semialdehyde dehydrogenase (EC 1.1.1.312), encoded by Shigella_sonnei_FDAARGOS_71__.RAST.CDS.2496. MetaNetX MNXR56603.
- 5-Carboxymethyl-2-hydroxymuconate <-> 5-Carboxy-2-oxohept-3-enedioate in the cytosol. 5 carboxymethyl 2 hydroxymuconate delta isomerase (EC 5.3.3.10), encoded by Shigella_sonnei_FDAARGOS_71__.RAST.CDS.2494. MetaNetX MNXR81415.
- 5-Carboxy-2-oxohept-3-enedioate + H+ -> 2-Hydroxyhepta-2-4-dienedioate + CO2 in the cytosol. 5 carboxy 2 oxohept 3 enedioate decarboxylation (EC 4.1.1.68), encoded by Shigella_sonnei_FDAARGOS_71__.RAST.CDS.2497. MetaNetX MNXR85217.
- 2-Hydroxyhepta-2-4-dienedioate <-> 2-Oxohept-3-ene-1,7-dioate in the cytosol. 2-hydroxyhepta-2,4-diene-1,7-dioate isomerase (EC 4.1.1.68), encoded by Shigella_sonnei_FDAARGOS_71__.RAST.CDS.2497. MetaNetX MNXR85184.
- 2-Oxohept-3-ene-1,7-dioate + H2O -> 2,4-Dihydroxyhept-2-enedioate in the cytosol. 2-oxo-hept-3-ene-1,7-dioate hydratase (EC 4.2.1.-), encoded by Shigella_sonnei_FDAARGOS_71__.RAST.CDS.2493. MetaNetX MNXR83522.
- 2,4-Dihydroxyhept-2-enedioate -> Pyruvate + Succinic semialdehyde in the cytosol. 2,4-dihydroxyhept-2-ene-1,7-dioic acid aldolase (EC 4.1.2.52), encoded by Shigella_sonnei_FDAARGOS_71__.RAST.CDS.2492. MetaNetX MNXR59271.
- 4-hydroxyphenylacetate + H+ + NADH + O2 -> (3,4-dihydroxyphenyl)acetate + H2O + NAD+ in the cytosol. 4-hydroxyphenylacetate,nadh[c]:oxygen oxidoreductase (3-hydroxylating) (EC 1.14.13.3), encoded by Shigella_sonnei_FDAARGOS_71__.RAST.CDS.2486. MetaNetX MNXR72011.
- NAD+ + Prephenate -> 3-(4-hydroxyphenyl)pyruvate + CO2 + NADH in the cytosol. prephenate dehydrogenase (EC 1.3.1.12), encoded by Shigella_sonnei_FDAARGOS_71__.RAST.CDS.594. MetaNetX MNXR4402.
- 2-Oxoglutarate + L-tyrosine <-> 3-(4-hydroxyphenyl)pyruvate + L-glutamate in the cytosol. Tyrosine Transaminase (EC 2.6.1.1, 2.6.1.5, 2.6.1.57, 2.6.1.9), encoded by Shigella_sonnei_FDAARGOS_71__.RAST.CDS.3537 or Shigella_sonnei_FDAARGOS_71__.RAST.CDS.2208 or (Shigella_sonnei_FDAARGOS_71__.RAST.CDS.4897 and unknown gene). KEGG R00734; MetaNetX MNXR105000.
- NADP+ + Prephenate -> 3-(4-hydroxyphenyl)pyruvate + CO2 + NADPH in the cytosol. PrephenateNADP+ oxidoreductase(decarboxylating) (EC 1.3.1.13), encoded by Shigella_sonnei_FDAARGOS_71__.RAST.CDS.594. MetaNetX MNXR4403.

Genes: Shigella_sonnei_FDAARGOS_71__.RAST.CDS.2486, Shigella_sonnei_FDAARGOS_71__.RAST.CDS.2496, Shigella_sonnei_FDAARGOS_71__.RAST.CDS.2497, Shigella_sonnei_FDAARGOS_71__.RAST.CDS.2494, Shigella_sonnei_FDAARGOS_71__.RAST.CDS.2492, Shigella_sonnei_FDAARGOS_71__.RAST.CDS.2495, Shigella_sonnei_FDAARGOS_71__.RAST.CDS.2493, Shigella_sonnei_FDAARGOS_71__.RAST.CDS.594, Shigella_sonnei_FDAARGOS_71__.RAST.CDS.3537, Shigella_sonnei_FDAARGOS_71__.RAST.CDS.2208, Shigella_sonnei_FDAARGOS_71__.RAST.CDS.4897